Oxidoreductases: acting on the CH-NH group of donors (EC 1.5) in the metabolic network rhea_FRATT of Francisella tularensis subsp. tularensis (strain SCHU S4 / Schu 4)

- methylenetetrahydrofolate dehydrogenase (NADP(+)): (6R)-5,10-methylene-5,6,7,8-tetrahydrofolate + NADP(+) <=> (6R)-5,10-methenyltetrahydrofolate + NADPH [generic compartment 1]. Genes: FTT_0892. EC 1.5.1.5
